A KEGG organism pathway
Organism: Flavobacterium endoglycinae (Prokaryotes > Bacteria > Bacteroidota > Flavobacterium)
Genes are placed on KEGG's reference pathway by orthology. The organism may not use every step.

[Reactions]
Cyclohexane-1-carboxylate => trans-4-Hydroxycyclohexanecarboxylate. Cyclohexane-1-carboxylate + 2 Reduced ferredoxin + Oxygen + 2 H+ <=> trans-4-Hydroxycyclohexanecarboxylate + 2 Oxidized ferredoxin + H2O (R13327, EC 1.14.15.40). Catalysed by ferredoxin, 2Fe-2S: J0383_09415.
2-Hydroxymuconate <=> gamma-Oxalocrotonate (R03966, EC 5.3.2.6). Catalysed by 4-oxalocrotonate tautomerase: J0383_21340.
3-Oxoadipyl-CoA => Succinyl-CoA + Acetyl-CoA. Succinyl-CoA + Acetyl-CoA <=> CoA + 3-Oxoadipyl-CoA (R00829, EC 2.3.1.16). Catalysed by acetyl-CoA acyltransferase: J0383_17385.
3-Hydroxypimeloyl-CoA => 3-Oxopimeloyl-CoA. 3-Hydroxypimeloyl-CoA + NAD+ <=> 3-Oxopimeloyl-CoA + NADH + H+ (R05305, EC 1.1.1.35). Catalysed by 3-hydroxyacyl-CoA dehydrogenase: J0383_17390.
3-Oxopimeloyl-CoA => Glutaryl-CoA. 3-Oxopimeloyl-CoA + CoA <=> Glutaryl-CoA + Acetyl-CoA (R05586, EC 2.3.1.16). Catalysed by acetyl-CoA acyltransferase: J0383_17385.
Glutaryl-CoA => Crotonoyl-CoA. Glutaryl-CoA + Electron-transferring flavoprotein <=> Crotonoyl-CoA + Reduced electron-transferring flavoprotein + CO2 (R02488, EC 1.3.8.6). Catalysed by glutaryl-CoA dehydrogenase: J0383_09605.
(S)-3-Hydroxybutanoyl-CoA => Acetoacetyl-CoA. (S)-3-Hydroxybutanoyl-CoA + NADP+ <=> Acetoacetyl-CoA + NADPH + H+ (R01976, EC 1.1.1.157). Catalysed by 3-hydroxybutyryl-CoA dehydrogenase: J0383_01440.
Acetoacetyl-CoA => Acetyl-CoA. 2 Acetyl-CoA <=> CoA + Acetoacetyl-CoA (R00238, EC 2.3.1.16, 2.3.1.9). Catalysed by acetyl-CoA C-acetyltransferase: J0383_00855, J0383_18295; acetyl-CoA acyltransferase: J0383_17385.

This pathway is Benzoate degradation - Flavobacterium endoglycinae.
KEGG pathway fen00362
Class: Metabolism > Xenobiotics biodegradation and metabolism
